A KEGG organism pathway
Organism: Actinocatenispora sera (Prokaryotes > Bacteria > Actinomycetota > Actinocatenispora)
Projected from a reference pathway through KEGG orthologs, so not all of it need apply to this organism.

Reaction sequence 1 (genes listed for only part of it):
Step 1: Geranylgeranyl diphosphate => Prephytoene diphosphate. 2 Geranylgeranyl diphosphate <=> Diphosphate + Prephytoene diphosphate (R02065, EC 2.5.1.32). Catalysed by 15-cis-phytoene synthase: Asera_15950, Asera_23710, crtB (Asera_27750).
Step 2: Prephytoene diphosphate => 15-cis-Phytoene. Prephytoene diphosphate <=> Diphosphate + 15-cis-Phytoene (R04218, EC 2.5.1.32). Catalysed by 15-cis-phytoene synthase: Asera_15950, Asera_23710, crtB.
Step 3: 15-cis-Phytoene => 15,9'-dicis-Phytofluene. Reaction R09653. No gene is listed for this step.
Step 4: 15,9'-dicis-Phytofluene => 9,15,9'-tricis-zeta-Carotene. Reaction R09654. No gene is listed for this step.
Step 5: 9,15,9'-tricis-zeta-Carotene => 9,9'-dicis-zeta-Carotene. Reaction R09655. No gene is listed for this step.
Step 6: 9,9'-dicis-zeta-Carotene => 7,9,9'-tricis-Neurosporene. Reaction R09656. No gene is listed for this step.
Step 7: 7,9,9'-tricis-Neurosporene => 7,9,7',9'-tetracis-Lycopene. Reaction R09658. No gene is listed for this step.
Step 8: 7,9,7',9'-tetracis-Lycopene => Lycopene. Reaction R07512. No gene is listed for this step.
Step 9: From the product of step 2: 15-cis-Phytoene => all-trans-Phytofluene. 15-cis-Phytoene + Acceptor <=> all-trans-Phytofluene + Reduced acceptor (R09692, EC 1.3.99.28, 1.3.99.29, 1.3.99.31). Catalysed by phytoene desaturase: Asera_03320, Asera_27680.
Step 10: all-trans-Phytofluene => all-trans-zeta-Carotene. all-trans-Phytofluene + Acceptor <=> all-trans-zeta-Carotene + Reduced acceptor (R04787, EC 1.3.99.28, 1.3.99.29, 1.3.99.31). Catalysed by phytoene desaturase: Asera_03320, Asera_27680.
Step 11: all-trans-zeta-Carotene => all-trans-Neurosporene. all-trans-zeta-Carotene + Reduced acceptor + Oxygen <=> all-trans-Neurosporene + 2 H2O + Acceptor (R04798, EC 1.3.99.26, 1.3.99.28, 1.3.99.31). Catalysed by phytoene desaturase: Asera_03320, Asera_27680.
Step 12: all-trans-Neurosporene => Lycopene. all-trans-Neurosporene + Reduced acceptor + Oxygen <=> Lycopene + Acceptor + 2 H2O (R04800, EC 1.3.99.26, 1.3.99.31). Catalysed by phytoene desaturase: Asera_03320, Asera_27680.

Reaction sequence 2 (genes listed for only part of it):
Step 1: Lycopene <=> gamma-Carotene (R05341, EC 5.5.1.19). Catalysed by lycopene beta-cyclase: Asera_03310.
Step 2: gamma-Carotene <=> beta-Carotene (R03824, EC 5.5.1.19). Catalysed by lycopene beta-cyclase: Asera_03310.
Step 3: beta-Carotene => beta-Cryptoxanthin. Reaction R07558. No gene is listed for this step.
Step 4: beta-Cryptoxanthin => Zeaxanthin. Reaction R07559. No gene is listed for this step.

Further reactions:
* delta-Carotene <=> alpha-Carotene (R06962, EC 5.5.1.19). Catalysed by lycopene beta-cyclase: Asera_03310.
* Prephytoene diphosphate => 15-cis-Phytoene. Prephytoene diphosphate <=> all-trans-Phytoene + Diphosphate (R07270, EC 2.5.1.32). Catalysed by 15-cis-phytoene synthase: Asera_15950, Asera_23710, crtB.
* all-trans-Neurosporene <=> beta-Zeacarotene (R04801, EC 5.5.1.19). Catalysed by lycopene beta-cyclase: Asera_03310.
* beta-Zeacarotene <=> 7,8-Dihydro-beta-carotene (R07856, EC 5.5.1.19). Catalysed by lycopene beta-cyclase: Asera_03310.
* gamma-Carotene => Chlorobactene. gamma-Carotene + 2 Acceptor <=> Chlorobactene + 2 Reduced acceptor (R07541, EC 1.3.99.39). Catalysed by carotenoid phi-ring synthase / carotenoid chi-ring synthase: Asera_27650.
* beta-Carotene => beta-Isorenieratene. beta-Carotene + 2 Acceptor <=> beta-Isorenieratene + 2 Reduced acceptor (R07857, EC 1.3.99.39). Catalysed by carotenoid phi-ring synthase / carotenoid chi-ring synthase: Asera_27650.
* beta-Isorenieratene => Isorenieratene. beta-Isorenieratene + 2 Acceptor <=> Isorenieratene + 2 Reduced acceptor (R07858, EC 1.3.99.39). Catalysed by carotenoid phi-ring synthase / carotenoid chi-ring synthase: Asera_27650.

The pathway described above: Carotenoid biosynthesis - Actinocatenispora sera
KEGG pathway aser00906
Class: Metabolism > Metabolism of terpenoids and polyketides

Modules complete in this genome:
* Lycopene biosynthesis, geranylgeranyl-PP => lycopene (M00097)
